Organism: Holdemanella biformis DSM 3989. Proteins placed by automatic annotation (unreviewed entries).

Sub-pathway: D-glyceraldehyde 3-phosphate and acetaldehyde from 2-deoxy-alpha-D-ribose 1-phosphate
Step 2 of 2: deoxyribose-phosphate aldolase (EC 4.1.2.4). Genes: deoC (EUBIFOR_01699, B7CBX4), deoC (EUBIFOR_01996, B7CCR8)
  2-deoxy-D-ribose 5-phosphate = D-glyceraldehyde 3-phosphate + acetaldehyde [RHEA:12821]

Pathway: 2-deoxy-D-ribose 1-phosphate degradation (carbohydrate degradation) in Holdemanella biformis DSM 3989.
